Organism: Manihot esculenta
Source: MapMan bin assignment (MapMan store resource 540)

Genes assigned to this bin (26):
LOC110599838, LOC110601108, LOC110602237, LOC110603185, LOC110604668, LOC110605612, LOC110605900, LOC110610476, LOC110610568, LOC110614340, LOC110614408, LOC110615040, LOC110615341, LOC110616093, LOC110616578, LOC110619381, LOC110620749, LOC110625077, LOC110627704, LOC110628710, LOC110629625, LOC110629863, manes.09g062700, manes.15g060000, manes.17g022100,
manes.s076100

MapMan bin: Cell wall organisation > pectin > modification and degradation > pectate lyase
Identifier: 21.3.5.2
Parent bin: Cell wall organisation > pectin > modification and degradation
